Multi-process regulation > Programmed Cell Death (PCD) system > CPR5-CKI signalling pathway > regulatory nucleoporin (CPR5)
Avicennia marina, MapMan bin assignment (PLAZA 5.0)

Identifier: 27.2.9.1
Parent bin: Multi-process regulation > Programmed Cell Death (PCD) system > CPR5-CKI signalling pathway

Genes assigned to this bin (1):
- MSTRG.3808
